D-gluconate degradation in Rhizoclosmatium globosum

Class: Carbohydrate acid metabolism. Proteins placed by automatic annotation (unreviewed entries).

Member: gluconokinase (EC 2.7.1.12). Genes: BCR33DRAFT_713693 (A0A1Y2CQL6)
  D-gluconate + ATP = 6-phospho-D-gluconate + ADP + H(+) [RHEA:19433]
